Organism: Mus musculus (translated from human by orthology)

Regulation collected from pathway and interaction resources:
1. Foxp3 (Forkhead box protein P3) regulates transcription of [this gene product] [HTRIdb; PMID 20554955]
2. Binding partners, no direction known: Smurf2 [HPRD, SPIKE; PMID 15231748]; Srsf1 [HINT, HPRD; PMID 24449914, 10366588, 10713112]; [this gene product] [HINT, IntAct; PMID 22872640, 24449914, 30916345]; Tra2b [HINT, HPRD; PMID 10713112, 35271311]

Target: Tnpo3
Identifier: Q6P2B1
Protein name: Transportin-3